Pathway: Galactose metabolism - Amycolatopsis mongoliensis
KEGG pathway amog00052
Organism: Amycolatopsis mongoliensis (Prokaryotes > Bacteria > Actinomycetota > Amycolatopsis)
Projected from a reference pathway through KEGG orthologs, so not all of it need apply to this organism.
Class: Metabolism > Carbohydrate metabolism

[Galactose degradation, Leloir pathway, galactose => alpha-D-glucose-1P (module M00632, complete in this genome)]
(1) D-Galactose <=> alpha-D-Galactose (R10619, EC 5.1.3.3). Catalysed by aldose 1-epimerase: QRX60_16525, QRX60_34145.
(2) alpha-D-Galactose => alpha-D-Galactose 1-phosphate. ATP + alpha-D-Galactose <=> ADP + alpha-D-Galactose 1-phosphate (R01092, EC 2.7.1.6). Catalysed by galactokinase: galK (QRX60_25800).
(3) alpha-D-Galactose 1-phosphate + UDP-glucose <=> UDP-alpha-D-galactose + D-Glucose 1-phosphate. UDP-glucose + alpha-D-Galactose 1-phosphate <=> D-Glucose 1-phosphate + UDP-alpha-D-galactose (R00955, EC 2.7.7.12). Catalysed by UDPglucose--hexose-1-phosphate uridylyltransferase: galT (QRX60_17865), QRX60_41015.
(4) UDP-alpha-D-galactose <=> UDP-glucose. UDP-glucose <=> UDP-alpha-D-galactose (R00291, EC 5.1.3.2). Catalysed by UDP-glucose 4-epimerase: QRX60_08900, QRX60_10420, galE (QRX60_25795), QRX60_38930.

[Further reactions]
  UDP-alpha-D-galactose <=> UDP-alpha-D-galactofuranose (R00505, EC 5.4.99.9). Catalysed by UDP-galactopyranose mutase: glf (QRX60_10305).
  D-Galactonate => 2-Dehydro-3-deoxy-D-galactonate. D-Galactonate <=> 2-Dehydro-3-deoxy-D-galactonate + H2O (R03033, EC 4.2.1.6). Catalysed by galactonate dehydratase: dgoD (QRX60_13155), QRX60_49445.
  D-Tagatose 6-phosphate <=> D-Tagatose 1,6-bisphosphate. D-Tagatose 6-phosphate + ATP <=> D-Tagatose 1,6-bisphosphate + ADP (R03236, EC 2.7.1.11). Catalysed by ATP-dependent phosphofructokinase / diphosphate-dependent phosphofructokinase: QRX60_26035.
  D-Galactose <=> D-Tagatose (R13545, EC 5.3.1.4). Catalysed by L-arabinose isomerase: araA (QRX60_36190), QRX60_37060.
  Lactose => alpha-D-Glucose + D-Galactose. Lactose + H2O <=> alpha-D-Glucose + D-Galactose (R01678, EC 3.2.1.23). Catalysed by beta-galactosidase: QRX60_31770, QRX60_37015, QRX60_43140.
  alpha-D-Glucose <=> alpha-D-Glucose 6-phosphate. ATP + alpha-D-Glucose <=> ADP + alpha-D-Glucose 6-phosphate (R01786, EC 2.7.1.2). Catalysed by glucokinase: QRX60_23775, QRX60_25985.
  Galactan => D-Galactose. Galactan + H2O <=> D-Galactose + Galactan (R01105, EC 3.2.1.23). Catalysed by beta-galactosidase: QRX60_31770, QRX60_37015, QRX60_43140; beta-galactosidase: QRX60_22340, QRX60_35375, QRX60_42155.
  alpha-D-Galactosyl-(1->3)-1D-myo-inositol <=> D-Galactose + myo-Inositol. alpha-D-Galactosyl-(1->3)-1D-myo-inositol + H2O <=> myo-Inositol + D-Galactose (R01194, EC 3.2.1.22). Catalysed by alpha-galactosidase: QRX60_31695; alpha-galactosidase: QRX60_01075, QRX60_01450, QRX60_01950, QRX60_13115, QRX60_39270, QRX60_39465.
  Raffinose => Sucrose. Raffinose + H2O <=> D-Galactose + Sucrose (R01103, EC 3.2.1.22). Catalysed by alpha-galactosidase: QRX60_31695; alpha-galactosidase: QRX60_01075, QRX60_01450, QRX60_01950, QRX60_13115, QRX60_39270, QRX60_39465.
  Sucrose => D-Glucose + D-Fructose. Sucrose + H2O <=> D-Fructose + D-Glucose (R00801, EC 3.2.1.20). Catalysed by alpha-glucosidase: QRX60_08240, QRX60_24430, QRX60_34905, QRX60_50860.
  Melibiose => D-Galactose + D-Glucose. Melibiose + H2O <=> D-Galactose + D-Glucose (R01101, EC 3.2.1.22). Catalysed by alpha-galactosidase: QRX60_31695; alpha-galactosidase: QRX60_01075, QRX60_01450, QRX60_01950, QRX60_13115, QRX60_39270, QRX60_39465.
  Stachyose => D-Galactose + Raffinose. Stachyose + H2O <=> Raffinose + D-Galactose (R03634, EC 3.2.1.22). Catalysed by alpha-galactosidase: QRX60_31695; alpha-galactosidase: QRX60_01075, QRX60_01450, QRX60_01950, QRX60_13115, QRX60_39270, QRX60_39465.
  D-Gal alpha 1->6D-Gal alpha 1->6D-Glucose => Melibiose + D-Galactose. D-Gal alpha 1->6D-Gal alpha 1->6D-Glucose + H2O <=> D-Galactose + Melibiose (R05549, EC 3.2.1.22). Catalysed by alpha-galactosidase: QRX60_31695; alpha-galactosidase: QRX60_01075, QRX60_01450, QRX60_01950, QRX60_13115, QRX60_39270, QRX60_39465.
  D-Glucose 1-phosphate <=> UDP-glucose. UTP + D-Glucose 1-phosphate <=> Diphosphate + UDP-glucose (R00289, EC 2.7.7.9). Catalysed by UTP--glucose-1-phosphate uridylyltransferase: QRX60_17955.
  3-beta-D-Galactosyl-sn-glycerol <=> Glycerol + D-Galactose. 3-beta-D-Galactosyl-sn-glycerol + H2O <=> D-Galactose + Glycerol (R01104, EC 3.2.1.22). Catalysed by alpha-galactosidase: QRX60_31695; alpha-galactosidase: QRX60_01075, QRX60_01450, QRX60_01950, QRX60_13115, QRX60_39270, QRX60_39465.
  Epimelibiose <=> D-Mannose + D-Galactose. Epimelibiose + H2O <=> D-Mannose + D-Galactose (R01329, EC 3.2.1.22). Catalysed by alpha-galactosidase: QRX60_31695; alpha-galactosidase: QRX60_01075, QRX60_01450, QRX60_01950, QRX60_13115, QRX60_39270, QRX60_39465.
  Melibiitol <=> D-Sorbitol + D-Galactose. Melibiitol + H2O <=> D-Sorbitol + D-Galactose (R02926, EC 3.2.1.22). Catalysed by alpha-galactosidase: QRX60_31695; alpha-galactosidase: QRX60_01075, QRX60_01450, QRX60_01950, QRX60_13115, QRX60_39270, QRX60_39465.

[Modules complete in this genome]
  Galactose degradation, Leloir pathway, galactose => alpha-D-glucose-1P (M00632)
  UDP-Gal biosynthesis, Gal => UDP-Gal (M00554)
  UDP-Galf biosynthesis, UDP-Glc => UDP-Galf (M01004)
